Organism: Madurella mycetomatis. Proteins placed by automatic annotation (unreviewed entries).

Sub-pathway: FMN from riboflavin (ATP route)
Step 1 of 1: riboflavin kinase (EC 2.7.1.26). Genes: MMYC01_206413 (A0A175W1H3), MMYC01_203184 (A0A175WC51)
  riboflavin + ATP = FMN + ADP + H(+) [RHEA:14357]

Pathway: FMN biosynthesis (cofactor biosynthesis) in Madurella mycetomatis.
